Glycolysis in Arachidicoccus soli

Class: Carbohydrate degradation. Proteins placed by automatic annotation (unreviewed entries).

Sub-pathway: D-glyceraldehyde 3-phosphate and glycerone phosphate from D-glucose
Step 2 of 4: glucose-6-phosphate isomerase (EC 5.3.1.9). Genes: pgi (D6B99_09720, A0A386HQ69)
  alpha-D-glucose 6-phosphate = beta-D-fructose 6-phosphate [RHEA:11816]
Step 3 of 4: 6-phosphofructokinase (EC 2.7.1.11). Genes: pfkA (D6B99_03670, A0A386HTK4)
  beta-D-fructose 6-phosphate + ATP = beta-D-fructose 1,6-bisphosphate + ADP + H(+) [RHEA:16109]
Step 4 of 4: fructose-bisphosphate aldolase (EC 4.1.2.13). Genes: fbaA (D6B99_09755, A0A386HPH6)
  beta-D-fructose 1,6-bisphosphate = D-glyceraldehyde 3-phosphate + dihydroxyacetone phosphate [RHEA:14729]

Sub-pathway: D-glyceraldehyde 3-phosphate from glycerone phosphate
Step 1 of 1: triose-phosphate isomerase (EC 5.3.1.1). Genes: tpiA (D6B99_01980, A0A386HLJ7)
  D-glyceraldehyde 3-phosphate = dihydroxyacetone phosphate [RHEA:18585]

Sub-pathway: pyruvate from D-glyceraldehyde 3-phosphate
Step 2 of 5: phosphoglycerate kinase (EC 2.7.2.3). Genes: pgk (D6B99_00455, A0A386HLH2)
  (2R)-3-phosphoglycerate + ATP = (2R)-3-phospho-glyceroyl phosphate + ADP [RHEA:14801]
Step 3 of 5: phosphoglycerate mutase (2,3-diphosphoglycerate-dependent) (EC 5.4.2.11); phosphoglycerate mutase (2,3-diphosphoglycerate-independent) (EC 5.4.2.12). Genes: gpmI (D6B99_13590, A0A386HS77)
  (2R)-2-phosphoglycerate = (2R)-3-phosphoglycerate [RHEA:15901]
Step 4 of 5: phosphopyruvate hydratase (EC 4.2.1.11). Genes: eno (D6B99_09550, A0A386HPW7)
  (2R)-2-phosphoglycerate = phosphoenolpyruvate + H2O [RHEA:10164]
Step 5 of 5: pyruvate kinase (EC 2.7.1.40). Genes: pyk (D6B99_03675, A0A386HMR9)
  pyruvate + ATP = phosphoenolpyruvate + ADP + H(+) [RHEA:18157]
